# Protein export - Fermentimonas caenicola
KEGG pathway pbt03060
Organism: Fermentimonas caenicola (Prokaryotes > Bacteria > Bacteroidota > Fermentimonas)
Genes are placed on KEGG's reference pathway by orthology. The organism may not use every step.
Only part of this genome's gene assignments is listed here.
Class: Genetic Information Processing > Folding, sorting and degradation

The protein export is the active transport of proteins from the cytoplasm to the exterior of the cell, or to the periplasmic compartment in Gram-negative bacteria. The sec dependent pathway is the general protein export system that transports newly synthesized proteins into or across the cell membrane. The translocation channel is formed from a conserved trimeric membrane protein complex, called the Sec61/SecY complex. The twin-arginine translocation (Tat) pathway is another protein transport system that transports folded proteins in bacteria, archaea, and chloroplasts. Many Tat systems comprise three functionally different membrane proteins, TatA, TatB, and TatC, but TatA and TatE seem to have overlapping functions, with TatA having by far the more important role.

Genes
- secA (ING2E5B_1018): Protein translocase subunit SecA [K03070; EC 7.4.2.8]
- ING2E5B_2441: putative membrane protein [K03075]
- ING2E5B_0702: preprotein translocase, SecY subunit [K03076]
- lspA (ING2E5B_1992): signal peptidase II [K03101; EC 3.4.23.36]
- ffh (ING2E5B_1627): Signal recognition particle protein [K03106; EC 3.6.5.4]
- ftsY (ING2E5B_0368): Signal recognition particle receptor FtsY [K03110]
- ING2E5B_2014: hypothetical protein [K03210]
- ING2E5B_1270: hypothetical protein [K03217]
- ING2E5B_0849: hypothetical protein [K12257]
